One subsystem of EMBL GEMs Gimesia maris DSM 8797, a genome-scale metabolic model of Gimesia maris DSM 8797: 9 reactions and 4 genes.
The model file names no subsystems; reactions are grouped by the subsystem or pathway that their identifiers have in BiGG, VMH, KEGG or MetaCyc, so a group may be only a fragment of its pathway.

1. Aldehyde dehydrogenase  propanal  NAD
   H2O + NAD+ + Propanal => 2 H+ + NADH + Propionate (n-C3:0)  (cytosol)
   Genes: GmarT_RS15140

2. Aldehyde dehydrogenase  aminoacetaldehyde  NAD
   H2O + NAD+ + Aminoacetaldehyde => Glycine + H+ + NADH  (cytosol)
   Genes: GmarT_RS15140

3. Aldehyde dehydrogenase  hexanal  NAD, EC 1.2.1.3, 1.2.1.36, 1.2.1.48
   H2O + NAD+ + Hexanal => 2 H+ + Hexanoate (n-C6:0) + NADH  (cytosol)
   Genes: GmarT_RS15140

4. FORAMD, EC 3.5.1.49
   H2O + Formamide => Formate + Ammonium  (cytosol)
   Genes: WP_002649543.1

5. Galactarate dehydratase, EC 4.2.1.42
   D Galactarate => H2O + 5 Dehydro 4 deoxy D glucarate  (cytosol)
   Genes: GmarT_RS17500

6. 5 dehydro 4 deoxyglucarate aldolase, EC 4.1.2.20
   5 Dehydro 4 deoxy D glucarate => Pyruvate + 2 Hydroxy 3 oxopropanoate  (cytosol)

7. 2 hydroxy 3 oxopropionate reductase  NAD, EC 1.1.1, 1.1.1.60
   (R)-Glycerate + NAD+ <=> H+ + NADH + 2 Hydroxy 3 oxopropanoate  (cytosol)
   Genes: GmarT_RS14460

8. Glyoxalate carboligase, EC 4.1.1.47
   2 Glyoxylate + H+ => CO2 + 2 Hydroxy 3 oxopropanoate  (cytosol)

9. Gluconokinase, EC 2.7.1.12
   ATP + D Gluconate => 6-Phospho-D-gluconate + ADP + H+  (cytosol)

Subsystem: Carbohydrates and related molecules